MapMan bin: Protein modification > phosphorylation > protein serine/threonine phosphatase superfamily > PPP Fe-Zn-dependent phosphatase families > PP2A-class  phosphatase complexes > catalytic component C
Species: Oryza sativa ssp. japonica
Database: MapMan bin assignment (PLAZA 5.0)
Identifier: 18.4.25.1.2.5
Parent bin: Protein modification > phosphorylation > protein serine/threonine phosphatase superfamily > PPP Fe-Zn-dependent phosphatase families > PP2A-class  phosphatase complexes

Genes assigned to this bin (5):
- LOC4328734 (serine/threonine-protein phosphatase PP2A-3 catalytic subunit-like)
- LOC4331747 (serine/threonine-protein phosphatase PP2A-4 catalytic subunit-like)
- LOC4334494 (serine/threonine-protein phosphatase PP2A-2 catalytic subunit-like)
- LOC4341364 (serine/threonine-protein phosphatase PP2A-1 catalytic subunit-like)
- LOC4348601 (serine/threonine-protein phosphatase PP2A-4 catalytic subunit-like)
